Taurine and hypotaurine metabolism - Ectopseudomonas toyotomiensis
KEGG pathway pty00430
Organism: Ectopseudomonas toyotomiensis (Prokaryotes > Bacteria > other Gammaproteobacteria > Ectopseudomonas)
Projected from a reference pathway through KEGG orthologs, so not all of it need apply to this organism.
Class: Metabolism > Metabolism of other amino acids

## Phosphate acetyltransferase-acetate kinase pathway, acetyl-CoA => acetate (module M00579, complete in this genome)
1) Acetyl-CoA <=> Acetyl phosphate. Acetyl-CoA + Orthophosphate <=> CoA + Acetyl phosphate (R00230, EC 2.3.1.8). Catalysed by phosphate acetyltransferase: pta (JWV26_05265).
2) Acetyl phosphate <=> Acetate. ATP + Acetate <=> ADP + Acetyl phosphate (R00315, EC 2.7.2.1). Catalysed by acetate kinase: JWV26_05260.

## Further reactions
* 2-Oxoglutarate + Taurine => L-Glutamate + Sulfoacetaldehyde. Taurine + 2-Oxoglutarate <=> Sulfoacetaldehyde + L-Glutamate (R01684, EC 2.6.1.55). Catalysed by taurine---2-oxoglutarate transaminase: JWV26_14380.
* Sulfoacetaldehyde => 2-Hydroxyethanesulfonate. Sulfoacetaldehyde + NADPH + H+ <=> 2-Hydroxyethanesulfonate + NADP+ (R02600, EC 1.1.1.313). Catalysed by sulfoacetaldehyde reductase: JWV26_14350.
* L-Glutamate => 2-Oxoglutarate. L-Glutamate + NAD+ + H2O <=> 2-Oxoglutarate + Ammonia + NADH + H+ (R00243, EC 1.4.1.2). Catalysed by glutamate dehydrogenase: JWV26_01480.
* Taurine => 5-L-Glutamyl-taurine. (5-L-Glutamyl)-peptide + Taurine <=> Peptide + 5-L-Glutamyl-taurine (R01687, EC 2.3.2.2). Catalysed by gamma-glutamyltranspeptidase / glutathione hydrolase: ggt (JWV26_07955).
* L-Alanine <=> Pyruvate. L-Alanine + NAD+ + H2O <=> Pyruvate + Ammonia + NADH + H+ (R00396, EC 1.4.1.1). Catalysed by alanine dehydrogenase: ald (JWV26_13010).

## Modules complete in this genome
* Phosphate acetyltransferase-acetate kinase pathway, acetyl-CoA => acetate (M00579)
